L-valine biosynthesis in Agromyces tardus

Class: Amino-acid biosynthesis. Proteins placed by automatic annotation (unreviewed entries).

Sub-pathway: L-valine from pyruvate
Step 1 of 4: acetolactate synthase (EC 2.2.1.6). Genes: ilvN (EDM22_09050, A0A3M8AFG8), EDM22_09055 (A0A3M8AFH2)
  2 pyruvate + H(+) = (2S)-2-acetolactate + CO2 [RHEA:25249]
Step 2 of 4: ketol-acid reductoisomerase (NADP(+)) (EC 1.1.1.86); ketol-acid reductoisomerase [NAD(P)(+)] (EC 1.1.1.383). Genes: ilvC (EDM22_09045, A0A3M8AH53)
  (2R)-2,3-dihydroxy-3-methylbutanoate + NADP(+) = (2S)-2-acetolactate + NADPH + H(+) [RHEA:22068]
  (2R,3R)-2,3-dihydroxy-3-methylpentanoate + NADP(+) = (S)-2-ethyl-2-hydroxy-3-oxobutanoate + NADPH + H(+) [RHEA:13493]
Step 3 of 4: dihydroxy-acid dehydratase (EC 4.2.1.9). Genes: ilvD (EDM22_09060, A0A3M8AFK7)
  (2R,3R)-2,3-dihydroxy-3-methylpentanoate = (S)-3-methyl-2-oxopentanoate + H2O [RHEA:27694]
  (2R)-2,3-dihydroxy-3-methylbutanoate = 3-methyl-2-oxobutanoate + H2O [RHEA:24809]
Step 4 of 4: branched-chain-amino-acid transaminase (EC 2.6.1.42). Genes: EDM22_08990 (A0A3M8AH42)
  L-valine + 2-oxoglutarate = 3-methyl-2-oxobutanoate + L-glutamate [RHEA:24813]
  L-isoleucine + 2-oxoglutarate = (S)-3-methyl-2-oxopentanoate + L-glutamate [RHEA:24801]
  L-leucine + 2-oxoglutarate = 4-methyl-2-oxopentanoate + L-glutamate [RHEA:18321]
